# RNA processing > pre-RNA splicing > spliceosome-associated non-snRNP MOS4-associated complex (MAC) > associated components > component CWC15

Organism: Cucumis sativus
Source: MapMan bin assignment (MapMan store resource 536)

Genes assigned to this bin (1):
- csav3_3g004310

Identifier: 16.1.3.2.12
Parent bin: RNA processing > pre-RNA splicing > spliceosome-associated non-snRNP MOS4-associated complex (MAC) > associated components
